Organism: Pisum sativum
Source: MapMan bin assignment (PLAZA 5.0)

Reductase (1):
Psat3g052120

Reductase (3):
Psat3g052760, Psat0s471g0400, Psat2g156800

MapMan bin: Protein modification > S-nitrosylation
Identifier: 18.7
Parent bin: Protein modification
Child terms with annotated genes: Protein modification > S-nitrosylation > S-nitrosoglutathione reductase (GSNOR) (1); Protein modification > S-nitrosylation > protein-S-nitrosothiol reductase (TRX5) (3)
